# AALP_AA8G018500 targets (part 3 of 3)

Organism: Arabis alpina
Source: PlantRegMap
Method: promoter scan with the factor's binding motif, no further support

Genes with the motif in their promoter, continued:
AALP_AA7G139200, AALP_AA7G141000, AALP_AA7G141100, AALP_AA7G141400, AALP_AA7G143500, AALP_AA7G144300, AALP_AA7G145900, AALP_AA7G146400, AALP_AA7G146900, AALP_AA7G147800, AALP_AA7G148900, AALP_AA7G149400, AALP_AA7G150200, AALP_AA7G150500, AALP_AA7G150600, AALP_AA7G151100, AALP_AA7G151400, AALP_AA7G152000, AALP_AA7G153700, AALP_AA7G153900, AALP_AA7G154300, AALP_AA7G154500, AALP_AA7G154700, AALP_AA7G154800, AALP_AA7G154900,
AALP_AA7G156700, AALP_AA7G157200, AALP_AA7G158200, AALP_AA7G158500, AALP_AA7G158600, AALP_AA7G158800, AALP_AA7G160200, AALP_AA7G160800, AALP_AA7G162000, AALP_AA7G162500, AALP_AA7G162900, AALP_AA7G163400, AALP_AA7G163600, AALP_AA7G165100, AALP_AA7G165600, AALP_AA7G165800, AALP_AA7G167200, AALP_AA7G167900, AALP_AA7G168100, AALP_AA7G168200, AALP_AA7G170800, AALP_AA7G170900, AALP_AA7G172000, AALP_AA7G172700, AALP_AA7G173100,
AALP_AA7G174300, AALP_AA7G174400, AALP_AA7G174800, AALP_AA7G175800, AALP_AA7G176200, AALP_AA7G177100, AALP_AA7G177300, AALP_AA7G177600, AALP_AA7G177900, AALP_AA7G178100, AALP_AA7G178400, AALP_AA7G178800, AALP_AA7G179700, AALP_AA7G182800, AALP_AA7G183200, AALP_AA7G184000, AALP_AA7G184900, AALP_AA7G185000, AALP_AA7G185200, AALP_AA7G185400, AALP_AA7G188100, AALP_AA7G188700, AALP_AA7G189100, AALP_AA7G189800, AALP_AA7G190100,
AALP_AA7G191400, AALP_AA7G191900, AALP_AA7G192300, AALP_AA7G192400, AALP_AA7G192800, AALP_AA7G192900, AALP_AA7G195000, AALP_AA7G196000, AALP_AA7G196300, AALP_AA7G200100, AALP_AA7G200700, AALP_AA7G201000, AALP_AA7G202100, AALP_AA7G202700, AALP_AA7G206200, AALP_AA7G206900, AALP_AA7G207200, AALP_AA7G207400, AALP_AA7G207800, AALP_AA7G208000, AALP_AA7G208400, AALP_AA7G209400, AALP_AA7G210000, AALP_AA7G210200, AALP_AA7G211200,
AALP_AA7G213500, AALP_AA7G214400, AALP_AA7G214800, AALP_AA7G216000, AALP_AA7G216100, AALP_AA7G216500, AALP_AA7G216900, AALP_AA7G217000, AALP_AA7G217300, AALP_AA7G217600, AALP_AA7G217900, AALP_AA7G218900, AALP_AA7G219200, AALP_AA7G219400, AALP_AA7G220000, AALP_AA7G221300, AALP_AA7G221400, AALP_AA7G221900, AALP_AA7G222100, AALP_AA7G223000, AALP_AA7G223500, AALP_AA7G223800, AALP_AA7G224300, AALP_AA7G224400, AALP_AA7G225600,
AALP_AA7G226700, AALP_AA7G227100, AALP_AA7G229100, AALP_AA7G229700, AALP_AA7G229800, AALP_AA7G230500, AALP_AA7G230700, AALP_AA7G230900, AALP_AA7G233000, AALP_AA7G234300, AALP_AA7G234800, AALP_AA7G235100, AALP_AA7G237800, AALP_AA7G238100, AALP_AA7G239800, AALP_AA7G240100, AALP_AA7G241600, AALP_AA7G243000, AALP_AA7G243200, AALP_AA7G243400, AALP_AA7G243800, AALP_AA7G244000, AALP_AA7G245100, AALP_AA7G245700, AALP_AA7G246100,
AALP_AA7G246600, AALP_AA7G246900, AALP_AA7G248600, AALP_AA7G248800, AALP_AA7G249300, AALP_AA7G250300, AALP_AA7G250800, AALP_AA7G250900, AALP_AA7G251800, AALP_AA7G252400, AALP_AA7G252700, AALP_AA7G252800, AALP_AA7G253800, AALP_AA7G254400, AALP_AA7G254500, AALP_AA7G256600, AALP_AA7G257500, AALP_AA7G258400, AALP_AA7G259500, AALP_AA7G259900, AALP_AA7G260000, AALP_AA7G260300, AALP_AA7G260400, AALP_AA7G262100, AALP_AA7G262400,
AALP_AA7G264000, AALP_AA7G264500, AALP_AA7G264700, AALP_AA7G264900, AALP_AA7G265500, AALP_AA7G266700, AALP_AA7G266900, AALP_AA7G267000, AALP_AA7G268500, AALP_AA7G268700, AALP_AA7G269100, AALP_AA7G269300, AALP_AA7G269700, AALP_AA7G270100, AALP_AA7G270700, AALP_AA7G270900, AALP_AA7G271700, AALP_AA7G271900, AALP_AA7G272400, AALP_AA7G273000, AALP_AA7G274400, AALP_AA7G275200, AALP_AA7G275800, AALP_AA7G276300, AALP_AA7G276500,
AALP_AA7G276700, AALP_AA7G276800, AALP_AA7G277600, AALP_AA7G278000, AALP_AA7G279900, AALP_AA8G000400, AALP_AA8G002200, AALP_AA8G002800, AALP_AA8G003400, AALP_AA8G003900, AALP_AA8G004700, AALP_AA8G006400, AALP_AA8G006600, AALP_AA8G006800, AALP_AA8G008800, AALP_AA8G009100, AALP_AA8G009600, AALP_AA8G010200, AALP_AA8G010500, AALP_AA8G010800, AALP_AA8G010900, AALP_AA8G011900, AALP_AA8G012300, AALP_AA8G013700, AALP_AA8G014000,
AALP_AA8G014600, AALP_AA8G015800, AALP_AA8G016000, AALP_AA8G016200, AALP_AA8G016400, AALP_AA8G017100, AALP_AA8G018100, AALP_AA8G018200, AALP_AA8G019200, AALP_AA8G019300, AALP_AA8G021100, AALP_AA8G022200, AALP_AA8G023200, AALP_AA8G023400, AALP_AA8G023700, AALP_AA8G024300, AALP_AA8G024800, AALP_AA8G026000, AALP_AA8G027700, AALP_AA8G028100, AALP_AA8G028600, AALP_AA8G028900, AALP_AA8G030300, AALP_AA8G031000, AALP_AA8G031200,
AALP_AA8G031500, AALP_AA8G031700, AALP_AA8G031800, AALP_AA8G032700, AALP_AA8G033300, AALP_AA8G033700, AALP_AA8G033900, AALP_AA8G034100, AALP_AA8G036800, AALP_AA8G037000, AALP_AA8G037200, AALP_AA8G037900, AALP_AA8G038000, AALP_AA8G038200, AALP_AA8G039200, AALP_AA8G039300, AALP_AA8G039800, AALP_AA8G043200, AALP_AA8G043800, AALP_AA8G044800, AALP_AA8G046300, AALP_AA8G048600, AALP_AA8G049700, AALP_AA8G050500, AALP_AA8G050900,
AALP_AA8G051900, AALP_AA8G052200, AALP_AA8G052400, AALP_AA8G053800, AALP_AA8G054100, AALP_AA8G054400, AALP_AA8G056100, AALP_AA8G056200, AALP_AA8G057000, AALP_AA8G057200, AALP_AA8G057900, AALP_AA8G059300, AALP_AA8G060000, AALP_AA8G060400, AALP_AA8G060800, AALP_AA8G061100, AALP_AA8G062600, AALP_AA8G065300, AALP_AA8G066000, AALP_AA8G066200, AALP_AA8G066700, AALP_AA8G067100, AALP_AA8G067200, AALP_AA8G068100, AALP_AA8G069100,
AALP_AA8G070000, AALP_AA8G070200, AALP_AA8G070700, AALP_AA8G072600, AALP_AA8G073000, AALP_AA8G073400, AALP_AA8G073700, AALP_AA8G074600, AALP_AA8G074900, AALP_AA8G075000, AALP_AA8G075600, AALP_AA8G077800, AALP_AA8G078100, AALP_AA8G078800, AALP_AA8G078900, AALP_AA8G079000, AALP_AA8G079700, AALP_AA8G079900, AALP_AA8G080600, AALP_AA8G082000, AALP_AA8G082200, AALP_AA8G083100, AALP_AA8G083400, AALP_AA8G087300, AALP_AA8G089000,
AALP_AA8G090700, AALP_AA8G091300, AALP_AA8G092200, AALP_AA8G093700, AALP_AA8G093900, AALP_AA8G096800, AALP_AA8G098000, AALP_AA8G098800, AALP_AA8G099900, AALP_AA8G100100, AALP_AA8G100500, AALP_AA8G100800, AALP_AA8G101500, AALP_AA8G101800, AALP_AA8G103300, AALP_AA8G104200, AALP_AA8G104400, AALP_AA8G106300, AALP_AA8G107000, AALP_AA8G108900, AALP_AA8G109800, AALP_AA8G110900, AALP_AA8G111100, AALP_AA8G113600, AALP_AA8G114400,
AALP_AA8G114600, AALP_AA8G116200, AALP_AA8G117900, AALP_AA8G118200, AALP_AA8G120700, AALP_AA8G121400, AALP_AA8G123000, AALP_AA8G124300, AALP_AA8G124500, AALP_AA8G125200, AALP_AA8G126400, AALP_AA8G126800, AALP_AA8G126900, AALP_AA8G127700, AALP_AA8G128500, AALP_AA8G128600, AALP_AA8G128700, AALP_AA8G129200, AALP_AA8G130600, AALP_AA8G131500, AALP_AA8G132300, AALP_AA8G132800, AALP_AA8G133700, AALP_AA8G134500, AALP_AA8G134600,
AALP_AA8G135800, AALP_AA8G136000, AALP_AA8G136400, AALP_AA8G136800, AALP_AA8G137300, AALP_AA8G137900, AALP_AA8G138500, AALP_AA8G138700, AALP_AA8G138900, AALP_AA8G139700, AALP_AA8G140200, AALP_AA8G140400, AALP_AA8G140500, AALP_AA8G141600, AALP_AA8G143300, AALP_AA8G144200, AALP_AA8G144500, AALP_AA8G146200, AALP_AA8G146800, AALP_AA8G148600, AALP_AA8G150000, AALP_AA8G150300, AALP_AA8G150700, AALP_AA8G150900, AALP_AA8G152100,
AALP_AA8G152400, AALP_AA8G153400, AALP_AA8G154000, AALP_AA8G154100, AALP_AA8G156100, AALP_AA8G158600, AALP_AA8G158800, AALP_AA8G160000, AALP_AA8G160200, AALP_AA8G161100, AALP_AA8G161800, AALP_AA8G162000, AALP_AA8G163200, AALP_AA8G164200, AALP_AA8G164800, AALP_AA8G167100, AALP_AA8G169800, AALP_AA8G170200, AALP_AA8G170800, AALP_AA8G171300, AALP_AA8G173300, AALP_AA8G173900, AALP_AA8G174500, AALP_AA8G174900, AALP_AA8G175000,
AALP_AA8G175500, AALP_AA8G177000, AALP_AA8G178600, AALP_AA8G178700, AALP_AA8G179000, AALP_AA8G179600, AALP_AA8G180300, AALP_AA8G181600, AALP_AA8G182200, AALP_AA8G182800, AALP_AA8G183200, AALP_AA8G184300, AALP_AA8G184800, AALP_AA8G186200, AALP_AA8G186800, AALP_AA8G187000, AALP_AA8G187800, AALP_AA8G189100, AALP_AA8G189300, AALP_AA8G191500, AALP_AA8G191700, AALP_AA8G191800, AALP_AA8G192300, AALP_AA8G192900, AALP_AA8G193200,
AALP_AA8G193600, AALP_AA8G196700, AALP_AA8G197300, AALP_AA8G198000, AALP_AA8G198100, AALP_AA8G198500, AALP_AA8G199100, AALP_AA8G199300, AALP_AA8G201000, AALP_AA8G201200, AALP_AA8G201600, AALP_AA8G201800, AALP_AA8G201900, AALP_AA8G202000, AALP_AA8G202100, AALP_AA8G203100, AALP_AA8G203200, AALP_AA8G203300, AALP_AA8G204400, AALP_AA8G205000, AALP_AA8G205500, AALP_AA8G205600, AALP_AA8G206900, AALP_AA8G207600, AALP_AA8G208900,
AALP_AA8G209700, AALP_AA8G210900, AALP_AA8G211000, AALP_AA8G212500, AALP_AA8G213700, AALP_AA8G213900, AALP_AA8G214300, AALP_AA8G214700, AALP_AA8G215300, AALP_AA8G216200, AALP_AA8G216500, AALP_AA8G216600, AALP_AA8G217600, AALP_AA8G217800, AALP_AA8G218700, AALP_AA8G219300, AALP_AA8G220400, AALP_AA8G224000, AALP_AA8G224700, AALP_AA8G225800, AALP_AA8G226300, AALP_AA8G226800, AALP_AA8G227800, AALP_AA8G228500, AALP_AA8G229000,
AALP_AA8G229200, AALP_AA8G230000, AALP_AA8G230600, AALP_AA8G230800, AALP_AA8G230900, AALP_AA8G232500, AALP_AA8G232600, AALP_AA8G233200, AALP_AA8G233300, AALP_AA8G233700, AALP_AA8G234500, AALP_AA8G234700, AALP_AA8G235100, AALP_AA8G237100, AALP_AA8G237300, AALP_AA8G237400, AALP_AA8G238300, AALP_AA8G238400, AALP_AA8G239200, AALP_AA8G239600, AALP_AA8G240000, AALP_AA8G242700, AALP_AA8G243300, AALP_AA8G243700, AALP_AA8G243800,
AALP_AA8G244400, AALP_AA8G245900, AALP_AA8G246100, AALP_AA8G246500, AALP_AA8G246900, AALP_AA8G247500, AALP_AA8G247900, AALP_AA8G249400, AALP_AA8G249600, AALP_AA8G250500, AALP_AA8G251400, AALP_AA8G252700, AALP_AA8G253100, AALP_AA8G253300, AALP_AA8G254600, AALP_AA8G255700, AALP_AA8G255800, AALP_AA8G257200, AALP_AA8G257900, AALP_AA8G259700, AALP_AA8G260200, AALP_AA8G261300, AALP_AA8G261400, AALP_AA8G261500, AALP_AA8G261700,
AALP_AA8G263100, AALP_AA8G263400, AALP_AA8G263800, AALP_AA8G263900, AALP_AA8G264100, AALP_AA8G264300, AALP_AA8G265600, AALP_AA8G266400, AALP_AA8G267200, AALP_AA8G267600, AALP_AA8G268000, AALP_AA8G268900, AALP_AA8G269200, AALP_AA8G269300, AALP_AA8G271400, AALP_AA8G271700, AALP_AA8G272200, AALP_AA8G273000, AALP_AA8G273100, AALP_AA8G273800, AALP_AA8G274700, AALP_AA8G275100, AALP_AA8G275600, AALP_AA8G276400, AALP_AA8G278400,
AALP_AA8G278600, AALP_AA8G279500, AALP_AA8G280100, AALP_AA8G280200, AALP_AA8G280500, AALP_AA8G282800, AALP_AA8G282900, AALP_AA8G283400, AALP_AA8G283600, AALP_AA8G283700, AALP_AA8G283900, AALP_AA8G284600, AALP_AA8G285000, AALP_AA8G285200, AALP_AA8G286300, AALP_AA8G286700, AALP_AA8G288000, AALP_AA8G288500, AALP_AA8G288700, AALP_AA8G289000, AALP_AA8G289800, AALP_AA8G290000, AALP_AA8G290100, AALP_AA8G291500, AALP_AA8G291800,
AALP_AA8G292300, AALP_AA8G292400, AALP_AA8G292500, AALP_AA8G294000, AALP_AA8G294500, AALP_AA8G294700, AALP_AA8G294900, AALP_AA8G295400, AALP_AA8G296100, AALP_AA8G296200, AALP_AA8G297100, AALP_AA8G298300, AALP_AA8G298700, AALP_AA8G299300, AALP_AA8G299400, AALP_AA8G299700, AALP_AA8G300000, AALP_AA8G301500, AALP_AA8G302100, AALP_AA8G302200, AALP_AA8G302300, AALP_AA8G302500, AALP_AA8G303700, AALP_AA8G306300, AALP_AA8G306900,
AALP_AA8G307100, AALP_AA8G307800, AALP_AA8G309200, AALP_AA8G309700, AALP_AA8G310200, AALP_AA8G310800, AALP_AA8G311400, AALP_AA8G312100, AALP_AA8G312800, AALP_AA8G313000, AALP_AA8G313200, AALP_AA8G313400, AALP_AA8G314300, AALP_AA8G314600, AALP_AA8G314800, AALP_AA8G315800, AALP_AA8G316300, AALP_AA8G317200, AALP_AA8G317600, AALP_AA8G318400, AALP_AA8G318500, AALP_AA8G318700, AALP_AA8G319100, AALP_AA8G319700, AALP_AA8G320000,
AALP_AA8G320700, AALP_AA8G321900, AALP_AA8G322700, AALP_AA8G323000, AALP_AA8G324000, AALP_AA8G324500, AALP_AA8G325800, AALP_AA8G326300, AALP_AA8G326600, AALP_AA8G326900, AALP_AA8G327300, AALP_AA8G327400, AALP_AA8G328400, AALP_AA8G328700, AALP_AA8G329300, AALP_AA8G331100, AALP_AA8G332100, AALP_AA8G332800, AALP_AA8G333600, AALP_AA8G334400, AALP_AA8G339300, AALP_AA8G339700, AALP_AA8G340000, AALP_AA8G340200, AALP_AA8G340400,
AALP_AA8G341500, AALP_AA8G341700, AALP_AA8G341900, AALP_AA8G342200, AALP_AA8G342300, AALP_AA8G342400, AALP_AA8G342900, AALP_AA8G343900, AALP_AA8G344700, AALP_AA8G344900, AALP_AA8G346400, AALP_AA8G346600, AALP_AA8G347300, AALP_AA8G347400, AALP_AA8G347800, AALP_AA8G347900, AALP_AA8G348800, AALP_AA8G349300, AALP_AA8G349700, AALP_AA8G351900, AALP_AA8G352100, AALP_AA8G352500, AALP_AA8G352700, AALP_AA8G353400, AALP_AA8G353900,
AALP_AA8G356200, AALP_AA8G356300, AALP_AA8G356800, AALP_AA8G357700, AALP_AA8G357900, AALP_AA8G358400, AALP_AA8G358900, AALP_AA8G359600, AALP_AA8G359800, AALP_AA8G360100, AALP_AA8G361000, AALP_AA8G361600, AALP_AA8G361700, AALP_AA8G362100, AALP_AA8G363500, AALP_AA8G364900, AALP_AA8G367000, AALP_AA8G367600, AALP_AA8G368900, AALP_AA8G369000, AALP_AA8G369300, AALP_AA8G369900, AALP_AA8G370000, AALP_AA8G370100, AALP_AA8G371700,
AALP_AA8G371800, AALP_AA8G372700, AALP_AA8G373600, AALP_AA8G374500, AALP_AA8G374600, AALP_AA8G375300, AALP_AA8G375800, AALP_AA8G376700, AALP_AA8G377400, AALP_AA8G377600, AALP_AA8G378000, AALP_AA8G378300, AALP_AA8G379300, AALP_AA8G380500, AALP_AA8G380600, AALP_AA8G381300, AALP_AA8G381500, AALP_AA8G381600, AALP_AA8G382300, AALP_AA8G383800, AALP_AA8G384300, AALP_AA8G385800, AALP_AA8G387300, AALP_AA8G388900, AALP_AA8G389000,
AALP_AA8G391600, AALP_AA8G393400, AALP_AA8G393600, AALP_AA8G393900, AALP_AA8G394000, AALP_AA8G394400, AALP_AA8G396200, AALP_AA8G396600, AALP_AA8G397500, AALP_AA8G397700, AALP_AA8G398300, AALP_AA8G399000, AALP_AA8G399100, AALP_AA8G399200, AALP_AA8G401400, AALP_AA8G402900, AALP_AA8G403400, AALP_AA8G404100, AALP_AA8G404300, AALP_AA8G408200, AALP_AA8G409100, AALP_AA8G409500, AALP_AA8G410600, AALP_AA8G412100, AALP_AA8G414000,
AALP_AA8G414900, AALP_AA8G415000, AALP_AA8G416500, AALP_AA8G416700, AALP_AA8G417800, AALP_AA8G418400, AALP_AA8G419300, AALP_AA8G420300, AALP_AA8G420400, AALP_AA8G421300, AALP_AA8G422300, AALP_AA8G423600, AALP_AA8G423900, AALP_AA8G425700, AALP_AA8G427800, AALP_AA8G428000, AALP_AA8G428100, AALP_AA8G428200, AALP_AA8G429500, AALP_AA8G429700, AALP_AA8G429800, AALP_AA8G429900, AALP_AA8G430500, AALP_AA8G430600, AALP_AA8G431500,
AALP_AA8G431900, AALP_AA8G432800, AALP_AA8G433100, AALP_AA8G433200, AALP_AA8G433400, AALP_AA8G434700, AALP_AA8G435300, AALP_AA8G435500, AALP_AA8G435700, AALP_AA8G436000, AALP_AA8G436100, AALP_AA8G436400, AALP_AA8G436800, AALP_AA8G437000, AALP_AA8G437600, AALP_AA8G438200, AALP_AA8G438600, AALP_AA8G439300, AALP_AA8G439800, AALP_AA8G439900, AALP_AA8G440400, AALP_AA8G441500, AALP_AA8G442400, AALP_AA8G442900, AALP_AA8G444800,
AALP_AA8G445200, AALP_AA8G446200, AALP_AA8G446300, AALP_AA8G446500, AALP_AA8G447000, AALP_AA8G447200, AALP_AA8G447900, AALP_AA8G449200, AALP_AA8G449300, AALP_AA8G449500, AALP_AA8G449700, AALP_AA8G451900, AALP_AA8G452600, AALP_AA8G452800, AALP_AA8G454900, AALP_AA8G455200, AALP_AA8G456500, AALP_AA8G456900, AALP_AA8G457500, AALP_AA8G458100, AALP_AA8G459600, AALP_AA8G459900, AALP_AA8G460400, AALP_AA8G460800, AALP_AA8G461200,
AALP_AA8G461400, AALP_AA8G462200, AALP_AA8G462400, AALP_AA8G464500, AALP_AA8G466800, AALP_AA8G468300, AALP_AA8G468500, AALP_AA8G470000, AALP_AA8G470700, AALP_AA8G471200, AALP_AA8G474000, AALP_AA8G474100, AALP_AA8G474500, AALP_AA8G475500, AALP_AA8G476100, AALP_AA8G476500, AALP_AA8G477000, AALP_AA8G478100, AALP_AA8G478400, AALP_AA8G479600, AALP_AA8G479800, AALP_AA8G482000, AALP_AA8G483300, AALP_AA8G483900, AALP_AA8G484000,
AALP_AA8G484200, AALP_AA8G484400, AALP_AA8G488400, AALP_AA8G489000, AALP_AA8G489600, AALP_AA8G489800, AALP_AA8G490700, AALP_AA8G491200, AALP_AA8G492500, AALP_AA8G493000, AALP_AA8G493800, AALP_AA8G493900, AALP_AA8G495400, AALP_AA8G496000, AALP_AA8G496100, AALP_AA8G497100, AALP_AA8G497400, AALP_AA8G497500, AALP_AA8G502900, AALP_AA8G503000, AALP_AA8G503600, AALP_AA8G504600, AALP_AA8G504900, AALP_AA8G507100, AALP_AA8G507400,
AALP_AA8G508700, AALP_AA8G508900, AALP_AA8G509100, AALP_AA8G509300, AALP_AA8G510000, AALP_AA8G511500, AALP_AA8G511600, AALP_AA8G511700, AALP_AA8G511900, AALP_AA8G512000, AALP_AA8G513000, AALP_AA8G513100, AALP_AA8G514000, AALP_AA8G514700, AALP_AA8G514800, AALP_AA8G514900, AALP_AA8G515200, AALP_AA8G515300, AALP_AA8G515500, AALP_AA8G515600, AALP_AA8G517100, AALP_AAs38924U000200, AALP_AAs39015U000100, AALP_AAs39056U000100, AALP_AAs39140U001000,
AALP_AAs39279U000100, AALP_AAs39757U000300, AALP_AAs39864U000200, AALP_AAs39978U000300, AALP_AAs40079U000100, AALP_AAs40079U000200, AALP_AAs40079U000300, AALP_AAs40302U000100, AALP_AAs40454U000100, AALP_AAs40498U000100, AALP_AAs40498U000700, AALP_AAs40498U000900, AALP_AAs40503U000400, AALP_AAs40836U000400, AALP_AAs40850U000100, AALP_AAs40868U000100, AALP_AAs40983U000100, AALP_AAs41118U000100, AALP_AAs41122U000100, AALP_AAs41153U000100, AALP_AAs41221U000100, AALP_AAs41313U000200, AALP_AAs41798U000200, AALP_AAs41867U000100, AALP_AAs42001U000100,
AALP_AAs42226U000400, AALP_AAs42246U000100, AALP_AAs42262U000400, AALP_AAs42301U000100, AALP_AAs42301U000500, AALP_AAs42346U000100, AALP_AAs42539U000100, AALP_AAs42556U000200, AALP_AAs42556U000300, AALP_AAs42556U001000, AALP_AAs42616U000100, AALP_AAs42697U000100, AALP_AAs42834U000100, AALP_AAs43016U000100, AALP_AAs43016U000300, AALP_AAs43032U000500, AALP_AAs43195U000100, AALP_AAs43197U000100, AALP_AAs43532U000200, AALP_AAs43689U000100, AALP_AAs44053U000200, AALP_AAs44202U000100, AALP_AAs44435U000100, AALP_AAs44589U000200, AALP_AAs44593U000200,
AALP_AAs44594U000200, AALP_AAs44640U000100, AALP_AAs44826U000200, AALP_AAs44920U000200, AALP_AAs45229U000100, AALP_AAs45459U000100, AALP_AAs45595U000100, AALP_AAs45790U000200, AALP_AAs45875U000100, AALP_AAs45935U000100, AALP_AAs45999U001400, AALP_AAs45999U001600, AALP_AAs46213U000900, AALP_AAs46247U000100, AALP_AAs46356U000100, AALP_AAs46448U000100, AALP_AAs46508U000100, AALP_AAs46524U000500, AALP_AAs46730U000100, AALP_AAs46780U000200, AALP_AAs47043U000100, AALP_AAs47043U000200, AALP_AAs47157U000100, AALP_AAs47157U000200, AALP_AAs47157U000500,
AALP_AAs47265U000200, AALP_AAs47289U000500, AALP_AAs47338U000100, AALP_AAs47561U000400, AALP_AAs47561U000800, AALP_AAs47561U001100, AALP_AAs47660U000100, AALP_AAs47914U000100, AALP_AAs48021U000200, AALP_AAs48252U000300, AALP_AAs48252U000700, AALP_AAs48252U001000, AALP_AAs48252U001100, AALP_AAs48252U001200, AALP_AAs48547U000100, AALP_AAs48547U000200, AALP_AAs48615U000400, AALP_AAs48667U000100, AALP_AAs48765U000100, AALP_AAs48765U000400, AALP_AAs48794U000200, AALP_AAs48870U000100, AALP_AAs48891U000100, AALP_AAs49011U000100, AALP_AAs49046U000300,
AALP_AAs49271U000300, AALP_AAs49292U000100, AALP_AAs49702U000100, AALP_AAs49758U000300, AALP_AAs50016U000300, AALP_AAs50181U000100, AALP_AAs50197U000100, AALP_AAs50253U001000, AALP_AAs50312U000100, AALP_AAs50312U000200, AALP_AAs50448U000500, AALP_AAs50665U001000, AALP_AAs50735U000200, AALP_AAs50735U000400, AALP_AAs50780U000100, AALP_AAs50902U000700, AALP_AAs50914U000100, AALP_AAs51042U000100, AALP_AAs51224U000100, AALP_AAs51263U000400, AALP_AAs51301U000100, AALP_AAs51321U000500, AALP_AAs51321U000600, AALP_AAs51321U000900, AALP_AAs51353U000200,
AALP_AAs51353U000300, AALP_AAs51418U000300, AALP_AAs51508U000100, AALP_AAs51720U000400, AALP_AAs51733U000100, AALP_AAs51800U000300, AALP_AAs51817U000100, AALP_AAs51909U000200, AALP_AAs52007U000400, AALP_AAs52520U000200, AALP_AAs52579U000100, AALP_AAs52747U000100, AALP_AAs52747U000200, AALP_AAs52786U000300, AALP_AAs52881U000200, AALP_AAs52895U000200, AALP_AAs52928U000300, AALP_AAs52928U000400, AALP_AAs53210U000100, AALP_AAs53499U000200, AALP_AAs53525U000100, AALP_AAs53620U000200, AALP_AAs53641U000100, AALP_AAs53909U000100, AALP_AAs53917U000100,
AALP_AAs53955U000100, AALP_AAs54202U000100, AALP_AAs54475U000100, AALP_AAs54771U000100, AALP_AAs55026U000300, AALP_AAs55026U000700, AALP_AAs55270U000100, AALP_AAs55428U000400, AALP_AAs55472U000100, AALP_AAs55560U000400, AALP_AAs55560U001200, AALP_AAs55560U001300, AALP_AAs55560U001400, AALP_AAs55560U001600, AALP_AAs55566U000100, AALP_AAs55656U000100, AALP_AAs55729U000200, AALP_AAs55975U000200, AALP_AAs56165U000200, AALP_AAs56175U000200, AALP_AAs56228U000100, AALP_AAs56774U000100, AALP_AAs56901U000200, AALP_AAs56912U000400, AALP_AAs57304U000300,
AALP_AAs57609U000300, AALP_AAs57819U000200, AALP_AAs58011U000100, AALP_AAs58308U000100, AALP_AAs58618U000100, AALP_AAs58682U000100, AALP_AAs58717U000100, AALP_AAs58757U000100, AALP_AAs58765U000400, AALP_AAs58843U000100, AALP_AAs58859U000100, AALP_AAs58919U000100, AALP_AAs59053U000100, AALP_AAs59055U000200, AALP_AAs59176U000100, AALP_AAs59235U000300, AALP_AAs59301U000100, AALP_AAs59349U000100, AALP_AAs59400U000300, AALP_AAs59427U000200, AALP_AAs59482U000200, AALP_AAs59509U000200, AALP_AAs59596U000100, AALP_AAs59600U000200, AALP_AAs59619U000200,
AALP_AAs59668U000200, AALP_AAs59823U000400, AALP_AAs60086U000200, AALP_AAs60089U000300, AALP_AAs60104U000300, AALP_AAs60104U000400, AALP_AAs60209U000100, AALP_AAs60267U000100, AALP_AAs60678U000100, AALP_AAs60715U000100, AALP_AAs60715U000300, AALP_AAs60744U000300, AALP_AAs60861U000100, AALP_AAs60861U000200, AALP_AAs60861U000400, AALP_AAs60890U000300, AALP_AAs61219U000100, AALP_AAs61386U000100, AALP_AAs61600U000100, AALP_AAs61611U000100, AALP_AAs61615U000100, AALP_AAs61717U000100, AALP_AAs61784U000100, AALP_AAs61898U000200, AALP_AAs61961U000100,
AALP_AAs62367U000100, AALP_AAs62378U000100, AALP_AAs62519U000300, AALP_AAs62636U000100, AALP_AAs62659U000200, AALP_AAs62679U000100, AALP_AAs62749U000100, AALP_AAs62920U000300, AALP_AAs62920U000400, AALP_AAs63106U000100, AALP_AAs63121U000100, AALP_AAs63193U000200, AALP_AAs63255U000100, AALP_AAs63571U000600, AALP_AAs63758U000100, AALP_AAs63807U000100, AALP_AAs63960U000200, AALP_AAs64218U000100, AALP_AAs64740U000100, AALP_AAs65178U000100, AALP_AAs65213U000100, AALP_AAs65349U000100, AALP_AAs65482U000100, AALP_AAs65781U000100, AALP_AAs65810U000200,
AALP_AAs65882U000100, AALP_AAs65926U000100, AALP_AAs65934U001100, AALP_AAs65984U000100, AALP_AAs66093U000100, AALP_AAs66273U000100, AALP_AAs66355U000100, AALP_AAs66564U000100, AALP_AAs66747U001300, AALP_AAs66786U000100, AALP_AAs66813U000100, AALP_AAs66884U000200, AALP_AAs66918U000900, AALP_AAs67164U000100, AALP_AAs67435U000200, AALP_AAs67487U000200, AALP_AAs67532U000200, AALP_AAs67532U001300, AALP_AAs67539U000400, AALP_AAs67539U000500, AALP_AAs67539U000600, AALP_AAs67613U000200, AALP_AAs67696U000100, AALP_AAs67825U000100, AALP_AAs67875U000300,
AALP_AAs67887U000200, AALP_AAs68017U000100, AALP_AAs68017U000200, AALP_AAs68017U000600, AALP_AAs68044U000100, AALP_AAs68104U000100, AALP_AAs68488U000300, AALP_AAs68488U000400, AALP_AAs68488U000700, AALP_AAs68745U000400, AALP_AAs68745U000500, AALP_AAs68745U000800, AALP_AAs69126U000100, AALP_AAs69156U000100, AALP_AAs69415U000100, AALP_AAs69480U000100, AALP_AAs69602U000300, AALP_AAs69642U000100, AALP_AAs69848U000100, AALP_AAs70005U000100, AALP_AAs70065U000200, AALP_AAs70229U000100, AALP_AAs70484U000100, AALP_AAs70484U000200, AALP_AAs70527U000200,
AALP_AAs70636U000500, AALP_AAs70636U000900, AALP_AAs70921U000100, AALP_AAs71034U000100, AALP_AAs71129U000100, AALP_AAs71196U000100, AALP_AAs71196U000200, AALP_AAs71260U000400, AALP_AAs71531U000200, AALP_AAs71535U000100, AALP_AAs71535U000500, AALP_AAs71746U000800, AALP_AAs71861U000100, AALP_AAs71926U000100, AALP_AAs72137U000100, AALP_AAs72209U000100, AALP_AAs72293U000100, AALP_AAs72314U000400, AALP_AAs72347U000100, AALP_AAs72355U000200, AALP_AAs72355U000300, AALP_AAs72696U000100, AALP_AAs72757U000200, AALP_AAs72951U000400, AALP_AAs73148U000200,
AALP_AAs73230U000200, AALP_AAs73359U000200, AALP_AAs73464U000100, AALP_AAs74008U000300, AALP_AAs74023U000100, AALP_AAs74079U000100, AALP_AAs74096U000300, AALP_AAs74096U000700, AALP_AAs74122U000200, AALP_AAs74350U000500, AALP_AAs74393U000100, AALP_AAs74635U001000, AALP_AAs74768U000100, AALP_AAs74839U000200, AALP_AAs74839U000500, AALP_AAs74839U000600, AALP_AAs74839U000700, AALP_AAs74908U000100, AALP_AAs75038U000100, AALP_AAs75065U000300, CEN, CYN, EIF6, MED11, MED18,
MLO, PFK, PFP-BETA, SPL14, SPL2, SPL4, SPL7
